Organism: Myxococcus llanfairpwllgwyngyllgogerychwyrndrobwllllantysiliogogogochensis. Proteins placed by automatic annotation (unreviewed entries).

Member: mannonate dehydratase (EC 4.2.1.8). Genes: uxuA (FJV41_50270, A0A540WHB6)
  D-mannonate = 2-dehydro-3-deoxy-D-gluconate + H2O [RHEA:20097]

Pathway: pentose and glucuronate interconversion (carbohydrate metabolism) in Myxococcus llanfairpwllgwyngyllgogerychwyrndrobwllllantysiliogogogochensis.
